Purine and Pyrimidine Biosynthesis in Streptomyces bingchenggensis BCW 1
Subsystem of EMBL GEMs Streptomyces bingchenggensis BCW 1, a genome-scale metabolic model of Streptomyces bingchenggensis BCW 1. It holds 21 reactions and 27 genes.
The model file names no subsystems; reactions are grouped by the subsystem or pathway that their identifiers have in BiGG, VMH, KEGG or MetaCyc, so a group may be only a fragment of its pathway.

1. Adenylosuccinate synthase (ADSS), EC 6.3.4.4
   L-Aspartate + GTP + IMP => N6-(1,2-Dicarboxyethyl)-AMP + GDP + 2 H+ + Phosphate  (cytosol)
   Genes: WP_014178270.1

2. Adenylsuccinate lyase (ADSL1r), EC 4.3.2.2
   N6-(1,2-Dicarboxyethyl)-AMP <=> AMP + Fumarate  (cytosol)
   Genes: WP_014181415.1

3. Adenylosuccinate lyase (ADSL2r), EC 4.3.2.2
   (S)-2-[5-Amino-1-(5-phospho-D-ribosyl)imidazole-4-carboxamido]succinate <=> 5-Amino-1-(5-Phospho-D-ribosyl)imidazole-4-carboxamide + Fumarate  (cytosol)
   Genes: WP_014181415.1

4. Phosphoribosylaminoimidazolecarboxamide formyltransferase (AICART), EC 2.1.2.3
   10-Formyltetrahydrofolate + 5-Amino-1-(5-Phospho-D-ribosyl)imidazole-4-carboxamide <=> 5-Formamido-1-(5-phospho-D-ribosyl)imidazole-4-carboxamide + 5,6,7,8-Tetrahydrofolate  (cytosol)
   Genes: WP_014177345.1

5. IMP cyclohydrolase (IMPC), EC 3.5.4.10
   H2O + IMP <=> 5-Formamido-1-(5-phospho-D-ribosyl)imidazole-4-carboxamide  (cytosol)
   Genes: WP_014177345.1

6. Phosphoribosylglycinamide formyltransferase (GARFT), EC 2.1.2.2
   10-Formyltetrahydrofolate + N1-(5-Phospho-D-ribosyl)glycinamide <=> N2-Formyl-N1-(5-phospho-D-ribosyl)glycinamide + H+ + 5,6,7,8-Tetrahydrofolate  (cytosol)
   Genes: WP_014177346.1

7. Phosphoribosylformylglycinamidine synthase (PRFGS), EC 6.3.5.3
   ATP + N2-Formyl-N1-(5-phospho-D-ribosyl)glycinamide + L-Glutamine + H2O => ADP + 2-(Formamido)-N1-(5-phospho-D-ribosyl)acetamidine + L-Glutamate + H+ + Phosphate  (cytosol)
   Genes: WP_014178309.1 and WP_014178310.1

8. Phosphoribosylaminoimidazole synthase (PRAIS), EC 6.3.3.1
   ATP + 2-(Formamido)-N1-(5-phospho-D-ribosyl)acetamidine => ADP + 5-amino-1-(5-phospho-D-ribosyl)imidazole + 2 H+ + Phosphate  (cytosol)
   Genes: WP_014178314.1

9. Aspartate carbamoyltransferase (ASPCT), EC 2.1.3.2
   L-Aspartate + Carbamoyl phosphate => N-Carbamoyl-L-aspartate + H+ + Phosphate  (cytosol)
   Genes: WP_014174963.1

10. Dihydroorotase (DHORTS), EC 3.5.2.3
   (S)-Dihydroorotate + H2O <=> N-Carbamoyl-L-aspartate + H+  (cytosol)
   Genes: WP_014174962.1 or WP_014176823.1

11. CTP synthase (glutamine) (CTPS2), EC 6.3.4.2
   ATP + L-Glutamine + H2O + UTP => ADP + CTP + L-Glutamate + 2 H+ + Phosphate  (cytosol)
   Genes: WP_014175417.1

12. Dihydoorotic acid dehydrogenase (quinone8) (DHORD2)
   (S)-Dihydroorotate + Ubiquinone-8 => Orotate + Ubiquinol-8  (cytosol)
   Genes: WP_014174958.1

13. Orotate phosphoribosyltransferase (ORPT), EC 2.4.2.10
   Orotidine 5'-phosphate + Diphosphate <=> Orotate + 5-Phospho-alpha-D-ribose 1-diphosphate  (cytosol)
   Genes: WP_043490991.1

14. Glutamine phosphoribosyldiphosphate amidotransferase (GLUPRT), EC 2.4.2.14
   L-Glutamine + H2O + 5-Phospho-alpha-D-ribose 1-diphosphate => L-Glutamate + Diphosphate + 5-Phospho-beta-D-ribosylamine  (cytosol)
   Genes: WP_014178313.1 or WP_014180481.1

15. Phosphoribosylglycinamide synthase (PRAGSr), EC 6.3.4.13
   ATP + Glycine + 5-Phospho-beta-D-ribosylamine <=> ADP + N1-(5-Phospho-D-ribosyl)glycinamide + H+ + Phosphate  (cytosol)
   Genes: WP_014178296.1

16. Dihydroorotic acid (menaquinone-8) (DHORD5)
   (S)-Dihydroorotate + Menaquinone 8 => Menaquinol 8 + Orotate  (cytosol)
   Genes: WP_014174958.1

17. IMP dehydrogenase (IMPD), EC 1.1.1.205
   H2O + IMP + NAD+ => H+ + NADH + Xanthosine 5'-phosphate  (cytosol)
   Genes: WP_014173951.1 or WP_014173955.1 or WP_014174436.1 or WP_014176527.1 or WP_014178842.1 or (WP_014174945.1 and WP_014178841.1 and WP_014178842.1)

18. GMP synthase (GMPS), EC 6.3.5.2
   ATP + Ammonium + Xanthosine 5'-phosphate => AMP + GMP + 2 H+ + Diphosphate  (cytosol)
   Genes: WP_014178905.1

19. GMP synthase (GMPS2), EC 6.3.5.2
   ATP + L-Glutamine + H2O + Xanthosine 5'-phosphate => AMP + L-Glutamate + GMP + 2 H+ + Diphosphate  (cytosol)
   Genes: WP_014177381.1 or WP_014178905.1

20. Orotidine-5'-phosphate decarboxylase (OMPDC), EC 4.1.1.23
   H+ + Orotidine 5'-phosphate => CO2 + UMP  (cytosol)
   Genes: WP_014174957.1

21. Phosphoribosylaminoimidazolesuccinocarboxamide synthase (PRASCSi), EC 6.3.2.6
   5-amino-1-(5-phospho-D-ribosyl)imidazole-4-carboxylate + L-Aspartate + ATP => (S)-2-[5-Amino-1-(5-phospho-D-ribosyl)imidazole-4-carboxamido]succinate + ADP + H+ + Phosphate  (cytosol)
   Genes: WP_014178300.1